One subsystem of Oleispira_sp__MAG_03__testmultiplegenomes_RAST_fbamodel_SEED_model (TheMEMOLab/SalmonMicrobialGenomeAtlas_SMGA), a genome-scale metabolic model of Oleispira sp.: 6 reactions and 5 genes.
The model file names no subsystems; reactions are grouped by the subsystem or pathway that their identifiers have in BiGG, VMH, KEGG or MetaCyc, so a group may be only a fragment of its pathway.

1. UDP-N-acetylmuramate:NADP+ oxidoreductase, EC 1.1.1.158, 1.3.1.98
   NADP + UDP-MurNAc <-> NADPH + H+ + UDP-N-acetylglucosamine enolpyruvate  (cytosol_0)
   Genes: Oleispira_sp._MAG_03__testmultiplegenomes.RAST.CDS.2029

2. chitobiose N acetylglucosaminohydrolase, EC 3.2.1.52
   H2O + Chitobiose -> 2 N-Acetyl-D-glucosamine  (cytosol_0)
   Genes: Oleispira_sp._MAG_03__testmultiplegenomes.RAST.CDS.3200

3. Acetyl-CoA:D-glucosamine-1-phosphate N-acetyltransferase, EC 2.3.1.157
   Acetyl-CoA + D-Glucosamine1-phosphate -> CoA + H+ + N-Acetyl-D-glucosamine1-phosphate  (cytosol_0)
   Genes: Oleispira_sp._MAG_03__testmultiplegenomes.RAST.CDS.605 and Oleispira_sp._MAG_03__testmultiplegenomes.RAST.CDS.605

4. UTP:N-acetyl-alpha-D-glucosamine-1-phosphate uridylyltransferase, EC 2.7.7.23
   UTP + N-Acetyl-D-glucosamine1-phosphate -> PPi + UDP-N-acetylglucosamine  (cytosol_0)
   Genes: Oleispira_sp._MAG_03__testmultiplegenomes.RAST.CDS.605 and Oleispira_sp._MAG_03__testmultiplegenomes.RAST.CDS.605

5. Phosphoenolpyruvate UDP N acetyl D glucosamine 1 carboxyvinyl transferase, EC 2.5.1.7
   UDP-N-acetylglucosamine + Phosphoenolpyruvate -> Phosphate + UDP-N-acetylglucosamine enolpyruvate  (cytosol_0)
   Genes: Oleispira_sp._MAG_03__testmultiplegenomes.RAST.CDS.384

6. D-Glucosamine 1-phosphate 1,6-phosphomutase, EC 5.4.2.10
   D-Glucosamine1-phosphate <-> D-Glucosamine phosphate  (cytosol_0)
   Genes: Oleispira_sp._MAG_03__testmultiplegenomes.RAST.CDS.3354

Genes: Oleispira_sp._MAG_03__testmultiplegenomes.RAST.CDS.2029, Oleispira_sp._MAG_03__testmultiplegenomes.RAST.CDS.384, Oleispira_sp._MAG_03__testmultiplegenomes.RAST.CDS.3200, Oleispira_sp._MAG_03__testmultiplegenomes.RAST.CDS.605, Oleispira_sp._MAG_03__testmultiplegenomes.RAST.CDS.3354

Subsystem: Amino sugar and nucleotide sugar metabolism